A KEGG organism pathway
Organism: Caprimulgus europaeus (Eurasian nightjar)
Derived from the reference map by orthology, which does not show that the pathway is active here.
Only part of this genome's gene assignments is listed here.

Reaction sequence 1
(1) (Gal)2 (GlcA)1 (Xyl)1 (Ser)1 => (Gal)2 (GalNAc)1 (GlcA)1 (Xyl)1 (Ser)1. UDP-N-acetyl-D-galactosamine + G00157 <=> UDP + G00158 (R05929, EC 2.4.1.174). Catalysed by chondroitin sulfate N-acetylgalactosaminyltransferase 1/2: CSGALNACT1 (306717426).
(2) (Gal)2 (GalNAc)1 (GlcA)1 (Xyl)1 (Ser)1 => (Gal)2 (GalNAc)1 (GlcA)2 (Xyl)1 (Ser)1. UDP-D-glucuronate + G00158 <=> UDP + G00159 (R05931, EC 2.4.1.226). Catalysed by chondroitin polymerizing factor: CHPF (306723042).
(3) (Gal)2 (GalNAc)1 (GlcA)2 (Xyl)1 (Ser)1 => (Gal)2 (GalNAc)2 (GlcA)2 (Xyl)1 (Ser)1. UDP-N-acetyl-D-galactosamine + G00159 <=> UDP + G00160 (R05932, EC 2.4.1.175). Catalysed by chondroitin polymerizing factor: CHPF.

Reaction sequence 2 (genes listed for only part of it)
(1) [Protein]-L-serine => (Xyl)1 (Ser)1. UDP-D-xylose + [Protein]-L-serine <=> UDP + G00154 (R05925, EC 2.4.2.26). Catalysed by protein xylosyltransferase: XYLT1 (306725948).
(2) (Xyl)1 (Ser)1 => (Gal)1 (Xyl)1 (Ser)1. UDP-D-galactose + G00154 <=> UDP + G00155 (R05926, EC 2.4.1.133). Catalysed by xylosylprotein 4-beta-galactosyltransferase: B4GALT7 (306721141).
(3) (Gal)1 (Xyl)1 (Ser)1 => (Gal)2 (Xyl)1 (Ser)1. Reaction R05927.
(4) (Gal)2 (Xyl)1 (Ser)1 => (Gal)2 (GlcA)1 (Xyl)1 (Ser)1. Reaction R05928.

Further reactions
  Chondroitin <=> Dermatan (R04104, EC 5.1.3.19). Catalysed by chondroitin-glucuronate 5-epimerase: DSEL (306716909).

Other genes on the map
  CHST11 (306718652): chondroitin 4-sulfotransferase 11 [K01017; EC 2.8.2.5]
  CHST7 (306725408): chondroitin 6-sulfotransferase 7 [K04743; EC 2.8.2.17]
  CHST13 (306724234): chondroitin 4-sulfotransferase 13 [K07779; EC 2.8.2.5]
  CHST14 (306725081): dermatan 4-sulfotransferase 1 [K08105; EC 2.8.2.35]

Name of this pathway: Glycosaminoglycan biosynthesis - chondroitin sulfate / dermatan sulfate - Caprimulgus europaeus (Eurasian nightjar)
KEGG pathway ceur00532
Class: Metabolism > Glycan biosynthesis and metabolism

Modules complete in this genome
  Glycosaminoglycan biosynthesis, chondroitin sulfate backbone (M00058)
